Exchange/demand reaction in Anaerococcus senegalensis JC48
Subsystem of AGORA2 Anaerococcus senegalensis JC48, a genome-scale metabolic model of Anaerococcus senegalensis JC48, version 2.01. It holds 126 reactions and 107 genes.

reaction | equation | compartment | EC | gene rule | PMID
DM_atp_c_: Demand for ATP, Cytosolic | ATP + Water => ADP + proton + hydrogenphosphate | cytosol | - | - | -
dreplication: DNA replication | => DNA replication | cytosol | - | ASHG_RS01780 and ASHG_RS06400 and unknown gene and ASHG_RS06425 and ASHG_RS00720 and ASHG_RS01875 and ASHG_RS08865 and unknown gene and (ASHG_RS04165 or ASHG_RS03385) and ASHG_RS00215 and ASHG_RS01530 and ASHG_RS06420 and unknown genes and (ASHG_RS06710 or ASHG_RS03770) and unknown gene and ASHG_RS01900 and (ASHG_RS01290 or ASHG_RS01370) and ASHG_RS06405 and ASHG_RS01535 and ASHG_RS01775 and ASHG_RS03255 and ASHG_RS01235 | -
pbiosynthesis: Protein biosynthesis | => Protein biosynthesis | cytosol | - | ASHG_RS06560 and ASHG_RS07655 and ASHG_RS00525 and ASHG_RS02525 and ASHG_RS06875 and ASHG_RS06880 and ASHG_RS02630 and ASHG_RS06865 and ASHG_RS05745 and ASHG_RS02535 and ASHG_RS00190 and ASHG_RS04070 and ASHG_RS00820 and ASHG_RS06850 and ASHG_RS02070 and ASHG_RS04880 and ASHG_RS01795 and ASHG_RS06910 and ASHG_RS04040 and ASHG_RS04110 and ASHG_RS06920 and ASHG_RS08030 and ASHG_RS03480 and ASHG_RS07660 and ASHG_RS02080 and ASHG_RS02530 and ASHG_RS06580 and ASHG_RS06895 and ASHG_RS00700 and ASHG_RS06890 and ASHG_RS06940 and ASHG_RS03410 and ASHG_RS06585 and ASHG_RS06925 and ASHG_RS06595 and ASHG_RS00705 and ASHG_RS06915 and ASHG_RS06715 and ASHG_RS02555 and ASHG_RS06600 and ASHG_RS06705 and ASHG_RS04885 and ASHG_RS06855 and ASHG_RS05135 and ASHG_RS00365 and ASHG_RS01910 and ASHG_RS05130 and ASHG_RS02030 and ASHG_RS06820 and ASHG_RS06800 and ASHG_RS06395 and ASHG_RS05625 and ASHG_RS04600 and ASHG_RS00725 and ASHG_RS06140 and ASHG_RS06930 and ASHG_RS01790 and ASHG_RS06825 and ASHG_RS00425 and ASHG_RS06935 and ASHG_RS06810 and ASHG_RS06905 and ASHG_RS06870 and ASHG_RS06860 and ASHG_RS05740 and ASHG_RS06900 and ASHG_RS06885 and ASHG_RS06815 and ASHG_RS08025 and ASHG_RS03445 and ASHG_RS06945 and ASHG_RS01785 and unknown gene and ASHG_RS00335 and ASHG_RS02145 and ASHG_RS06845 and ASHG_RS00170 | -
rtranscription: RNA transcription | => RNA transcription | cytosol | - | unknown gene and ASHG_RS00185 and ASHG_RS06805 and unknown gene and ASHG_RS04915 and ASHG_RS03465 and ASHG_RS07195 and ASHG_RS04920 and unknown gene and ASHG_RS06390 and ASHG_RS04150 and unknown gene and (ASHG_RS01240 or ASHG_RS08010) | -
Boundary reactions, cytosol, leaves the system: 4-Hydroxy-benzyl alcohol; 5-deoxyribose; L-homocysteine.
Boundary reactions, extracellular space, both ways: meso-2,6-Diaminoheptanedioate; 2-Dehydro-3-deoxy-D-gluconate; 3-methyl-2-oxopentanoate; L-cysteate(1-); Acetate; Acetaldehyde; N-acetyl-D-glucosamine; Adenosine; L-alanine; L-alanyl-L-aspartate; L-alanyl-L-glutamine; L-alanyl-L-glutamate; L-alanylglycine; L-alanyl-L-histidine; L-alanyl-L-leucine; L-alanyl-L-threonine; L-arabinose; Arbutin; L-arginine; Arsenobetaine; Butyrate; butanesulfonate; calcium(2+); Cadmium; L-cysteinylglycine; Chloride; Carbon dioxide; Co2+; crotonobetaine; Cu2+; 2-deoxy-D-ribose; ethanesulfonate; Ethanol; Fe2+; Fe3+; Folate; D-Fructose; Fumarate; galactitol; D-Glucosamine; gamma-butyrobetaine; D-glucose; L-glutamate; Glycyl-L-asparagine; Glycyl-L-aspartate; glycine betaine; Glycerol; Gly-Cys; Glycyl-L-glutamine; Glycyl-L-glutamate; Glycylleucine; Glycyl-L-methionine; Glycylphenylalanine; Glycylproline; Glycyl-L-tyrosine; proton; Water; hexanesulfonate; Hg2+; L-histidine; Hypoxanthine; L-isoleucine; Indole; Isethionic acid; potassium; D-lactate; Lactose; L-leucine; L-lysine; Maltose; D-Mannose; D-Methionine; L-methionine; L-methionyl-L-alanine; L-methionine-R-sulfoxide; L-Methionine Sulfoxide; magnesium; Mn2+; D-Mannitol; 3-(n-Morpholino)Propanesulfonic Acid; Menaquinone 7; methanesulfonate; Sodium; Nicotinate; Ammonium; Nitrate; O2; octadecanoate (n-C18:0); Ornithine; Lead; L-phenylalanine; Protoheme; hydrogenphosphate; (R)-Pantothenate; L-proline; Putrescine; D-ribose; Riboflavin; Salicin; D-glucitol; L-serine; Siroheme; sulfate; Spermidine; Succinate; Sucrose; sulfoacetate; Taurine; Thiamin; L-threonine; Trehalose; L-tryptophan; L-tyrosine; uracil; L-valine; Xanthine; Zinc.
Boundary reactions, cytosol, both ways: Produced biomass; Peptidoglycan polymer (n-1 subunits).

Genes: ASHG_RS01780, ASHG_RS06400, ASHG_RS06425, ASHG_RS00720, ASHG_RS01875, ASHG_RS08865, ASHG_RS04165, ASHG_RS03385, ASHG_RS00215, ASHG_RS01530, ASHG_RS06420, ASHG_RS06710, ASHG_RS03770, ASHG_RS01900, ASHG_RS01290, ASHG_RS01370, ASHG_RS06405, ASHG_RS01535, ASHG_RS01775, ASHG_RS03255, ASHG_RS01235, ASHG_RS06560, ASHG_RS07655, ASHG_RS00525, ASHG_RS02525, ASHG_RS06875, ASHG_RS06880, ASHG_RS02630, ASHG_RS06865, ASHG_RS05745, ASHG_RS02535, ASHG_RS00190, ASHG_RS04070, ASHG_RS00820, ASHG_RS06850, ASHG_RS02070, ASHG_RS04880, ASHG_RS01795, ASHG_RS06910, ASHG_RS04040, ASHG_RS04110, ASHG_RS06920, ASHG_RS08030, ASHG_RS03480, ASHG_RS07660, ASHG_RS02080, ASHG_RS02530, ASHG_RS06580, ASHG_RS06895, ASHG_RS00700, ASHG_RS06890, ASHG_RS06940, ASHG_RS03410, ASHG_RS06585, ASHG_RS06925, ASHG_RS06595, ASHG_RS00705, ASHG_RS06915, ASHG_RS06715, ASHG_RS02555, ASHG_RS06600, ASHG_RS06705, ASHG_RS04885, ASHG_RS06855, ASHG_RS05135, ASHG_RS00365, ASHG_RS01910, ASHG_RS05130, ASHG_RS02030, ASHG_RS06820, ASHG_RS06800, ASHG_RS06395, ASHG_RS05625, ASHG_RS04600, ASHG_RS00725, ASHG_RS06140, ASHG_RS06930, ASHG_RS01790, ASHG_RS06825, ASHG_RS00425, ASHG_RS06935, ASHG_RS06810, ASHG_RS06905, ASHG_RS06870, ASHG_RS06860, ASHG_RS05740, ASHG_RS06900, ASHG_RS06885, ASHG_RS06815, ASHG_RS08025, ASHG_RS03445, ASHG_RS06945, ASHG_RS01785, ASHG_RS00335, ASHG_RS02145, ASHG_RS06845, ASHG_RS00170, ASHG_RS00185, ASHG_RS06805, ASHG_RS04915, ASHG_RS03465, ASHG_RS07195, ASHG_RS04920, ASHG_RS06390, ASHG_RS04150, ASHG_RS01240, ASHG_RS08010